One subsystem of EMBL GEMs Desulfurobacterium indicum K6013, a genome-scale metabolic model of Desulfurobacterium indicum K6013: 4 reactions and 4 genes.
The model file names no subsystems; reactions are grouped by the subsystem or pathway that their identifiers have in BiGG, VMH, KEGG or MetaCyc, so a group may be only a fragment of its pathway.

reaction | equation | compartment | EC | gene rule | PMID
Ornithine transacetylase | N2-Acetyl-L-ornithine + L-Glutamate <-> N-Acetyl-L-glutamate + Ornithine | cytosol | 2.3.1.35 | WP_076712372.1 or WP_076712594.1 | -
Phenylacetate-CoA ligase (hydroxyphenylacetate) | ATP + Coenzyme A + 4-Hydroxyphenylacetate -> AMP + Diphosphate + 4 Hydroxyphenylacetyl CoA C29H42N7O18P3S | cytosol | 6.2.1.- | WP_076713570.1 or WP_076713571.1 | -
Phenylacetate-CoA ligase (indoleacetate) | ATP + Coenzyme A + Indole 3 acetate -> AMP + Diphosphate + S-2-(indol-3-yl)acetyl-CoA | cytosol | - | WP_076713570.1 or WP_076713571.1 | -
Phosphoserine:homoserine phosphotransferase | L-Homoserine + O-Phospho-L-serine -> O-Phospho-L-homoserine + L-Serine | cytosol | - | - | -

Subsystem: Amino Acid Metabolism